L-phenylalanine biosynthesis in Candidatus Azobacteroides pseudotrichonymphae genomovar. CFP2

Class: Amino-acid biosynthesis. Proteins placed by automatic annotation (unreviewed entries).

Sub-pathway: phenylpyruvate from prephenate
Step 1 of 1: prephenate dehydratase (EC 4.2.1.51). Genes: CFPG_176 (B6YQG7)
  prephenate + H(+) = 3-phenylpyruvate + CO2 + H2O [RHEA:21648]
